Organism: Chara braunii
Source: MapMan bin assignment (PLAZA 5.0)

Genes assigned to this bin (1):
- CBR_g6539

MapMan bin: Lipid metabolism > lipid degradation > fatty acid degradation > auxiliary degradation activities > dienoyl-CoA reductase
Identifier: 5.7.3.5.3
Parent bin: Lipid metabolism > lipid degradation > fatty acid degradation > auxiliary degradation activities
